A KEGG organism pathway
Organism: Pseudomonas aeruginosa SCV20265 (Prokaryotes > Bacteria > other Gammaproteobacteria > Pseudomonas)
Derived from the reference map by orthology, which does not show that the pathway is active here.

[Reaction sequence 1]
1. GTP => 2,5-Diamino-6-(5-phospho-D-ribosylamino)pyrimidin-4(3H)-one. GTP + 4 H2O <=> Formate + 2,5-Diamino-6-(5-phospho-D-ribosylamino)pyrimidin-4(3H)-one + 2 Orthophosphate (R00425, EC 3.5.4.25). Catalysed by GTP cyclohydrolase II: SCV20265_0927; 3,4-dihydroxy 2-butanone 4-phosphate synthase / GTP cyclohydrolase II: SCV20265_0920.
2. 2,5-Diamino-6-(5-phospho-D-ribosylamino)pyrimidin-4(3H)-one => 5-Amino-6-(5'-phosphoribosylamino)uracil. 2,5-Diamino-6-(5-phospho-D-ribosylamino)pyrimidin-4(3H)-one + H2O <=> 5-Amino-6-(5'-phosphoribosylamino)uracil + Ammonia (R03459, EC 3.5.4.26). Catalysed by diaminohydroxyphosphoribosylaminopyrimidine deaminase / 5-amino-6-(5-phosphoribosylamino)uracil reductase: SCV20265_0918.
3. 5-Amino-6-(5'-phosphoribosylamino)uracil => 5-Amino-6-(5'-phospho-D-ribitylamino)uracil. 5-Amino-6-(5'-phospho-D-ribitylamino)uracil + NADP+ <=> 5-Amino-6-(5'-phosphoribosylamino)uracil + NADPH + H+ (R03458, EC 1.1.1.193). Catalysed by diaminohydroxyphosphoribosylaminopyrimidine deaminase / 5-amino-6-(5-phosphoribosylamino)uracil reductase: SCV20265_0918.
4. 5-Amino-6-(5'-phospho-D-ribitylamino)uracil => 5-Amino-6-(1-D-ribitylamino)uracil. 5-Amino-6-(5'-phospho-D-ribitylamino)uracil + H2O <=> 5-Amino-6-(1-D-ribitylamino)uracil + Orthophosphate (R07280, EC 3.1.3.104). Catalysed by FMN hydrolase / 5-amino-6-(5-phospho-D-ribitylamino)uracil phosphatase: SCV20265_6006.
5. New starting compound: D-Ribulose 5-phosphate => L-3,4-Dihydroxybutan-2-one 4-phosphate. D-Ribulose 5-phosphate <=> L-3,4-Dihydroxybutan-2-one 4-phosphate + Formate (R07281, EC 4.1.99.12). Catalysed by 3,4-dihydroxy 2-butanone 4-phosphate synthase / GTP cyclohydrolase II: SCV20265_0920.
6. 5-Amino-6-(1-D-ribitylamino)uracil + L-3,4-Dihydroxybutan-2-one 4-phosphate => 6,7-Dimethyl-8-(D-ribityl)lumazine. 5-Amino-6-(1-D-ribitylamino)uracil + L-3,4-Dihydroxybutan-2-one 4-phosphate <=> 6,7-Dimethyl-8-(D-ribityl)lumazine + 2 H2O + Orthophosphate (R04457, EC 2.5.1.78). Catalysed by 6,7-dimethyl-8-ribityllumazine synthase: SCV20265_0921.
7. 6,7-Dimethyl-8-(D-ribityl)lumazine => Riboflavin. 2 6,7-Dimethyl-8-(D-ribityl)lumazine <=> Riboflavin + 5-Amino-6-(1-D-ribitylamino)uracil (R00066, EC 2.5.1.9). Catalysed by riboflavin synthase: SCV20265_0919.
8. Riboflavin => FMN. ATP + Riboflavin <=> ADP + FMN (R00549, EC 2.7.1.26). Catalysed by riboflavin kinase / FMN adenylyltransferase: SCV20265_5189.
9. FMN => FAD. ATP + FMN <=> Diphosphate + FAD (R00161, EC 2.7.7.2). Catalysed by riboflavin kinase / FMN adenylyltransferase: SCV20265_5189.

[Further reactions]
  FMN => Riboflavin. FMN + H2O <=> Riboflavin + Orthophosphate (R00548, EC 3.1.3.102, 3.1.3.2). Catalysed by acid phosphatase (class A): SCV20265_0195; FMN hydrolase / 5-amino-6-(5-phospho-D-ribitylamino)uracil phosphatase: SCV20265_6006.
  FMN => Reduced FMN. Reduced FMN + NAD+ <=> FMN + NADH + H+ (R05705, EC 1.5.1.36). Catalysed by flavin reductase (NADH): SCV20265_0880.
  Reduced FMN => Dimethylbenzimidazole. Reduced FMN + Oxygen <=> Dimethylbenzimidazole + D-Erythrose 4-phosphate + H2O (R09083, EC 1.13.11.79). Catalysed by 5,6-dimethylbenzimidazole synthase: SCV20265_4139.
  Dimethylallyl phosphate + Reduced FMN => Prenylated FMNH2. Dimethylallyl phosphate + Reduced FMN <=> Prenylated FMNH2 + Orthophosphate (R11225, EC 2.5.1.129). Catalysed by flavin prenyltransferase: SCV20265_0956.
  FMN => Reduced FMN. Reduced FMN + NADP+ <=> FMN + NADPH + H+ (R05706, EC 1.5.1.38). Catalysed by FMN reductase: SCV20265_1598, SCV20265_2962.
  Riboflavin => Reduced riboflavin. Reduced riboflavin + NAD+ <=> Riboflavin + NADH + H+ (R09750, EC 1.5.1.36). Catalysed by flavin reductase (NADH): SCV20265_0880.
  FAD => FADH2. FADH2 + NAD+ <=> FAD + NADH + H+ (R09748, EC 1.5.1.36). Catalysed by flavin reductase (NADH): SCV20265_0880.
  Dimethylallyl diphosphate => Dimethylallyl phosphate. Dimethylallyl diphosphate + H2O <=> Dimethylallyl phosphate + Orthophosphate (R12896, EC 3.6.1.-). Catalysed by ADP-ribose diphosphatase: SCV20265_5632.

[Compounds on the reference map, across all species]
FAD; GTP; FMN; D-Ribulose 5-phosphate; Dimethylallyl diphosphate; Riboflavin; Ribitol; Reduced riboflavin; 5-Amino-6-(5'-phosphoribosylamino)uracil; 2,5-Diamino-6-(5-phospho-D-ribosylamino)pyrimidin-4(3H)-one; FADH2; Prenol; Lumichrome; Reduced FMN; Dimethylbenzimidazole; 6,7-Dimethyl-8-(D-ribityl)lumazine; 5-Amino-6-(5'-phospho-D-ribitylamino)uracil; 5-Amino-6-(1-D-ribitylamino)uracil; 7-Hydroxy-6-methyl-8-ribityllumazine; L-3,4-Dihydroxybutan-2-one 4-phosphate; 2-Amino-5-formylamino-6-(5-phospho-D-ribosylamino)pyrimidin-4(3H)-one; 2,5-Diamino-6-(5-phospho-D-ribitylamino)pyrimidin-4(3H)-one; Dimethylallyl phosphate; Prenylated FMNH2

Name of this pathway: Riboflavin metabolism - Pseudomonas aeruginosa SCV20265
KEGG pathway paes00740
Class: Metabolism > Metabolism of cofactors and vitamins

[Modules complete in this genome]
  Riboflavin biosynthesis, plants and bacteria, GTP => riboflavin/FMN/FAD (M00125)

[Related pathways]
  Pentose phosphate pathway; Pentose and glucuronate interconversions; Purine metabolism; Porphyrin metabolism; Terpenoid backbone biosynthesis
